One subsystem of 357240.5 (emmamglass/ProbioticsAndWomensHealth), a genome-scale metabolic model of Franconibacter helveticus: 10 reactions and 13 genes.
The model file names no subsystems; reactions are grouped by the subsystem or pathway that their identifiers have in BiGG, VMH, KEGG or MetaCyc, so a group may be only a fragment of its pathway.
The model names genes by KEGG entries, such as ppy:PPE_03460. These are probably homologs, not this organism's own genes.

1. rxn07486, EC 2.7.1.69
   L-Ascorbate + Protein N-pros-phosphohistidine <-> L-Ascorbate 6-phosphate + Protein histidine  (cytosol)
   Genes: ppy:PPE_03460 or siu:SII_1515

2. L-ascorbate 6-phosphate lactonase, EC 3.1.1.-
   H2O + L-Ascorbate 6-phosphate <-> 3-keto-L-gulonate-6-phosphate  (cytosol)
   Genes: prq:CYG50_01910 or plen:EIM92_01785

3. D-galactarate hydro-lyase, EC 4.2.1.42
   D-Mucic acid -> H2O + 5-Dehydro-4-deoxy-D-glucarate  (cytosol)
   Genes: gob:Gobs_2394 or enf:AKI40_0630

4. D-Glucarate hydro-lyase, EC 4.2.1.40
   D-Glucarate <-> 5-Dehydro-4-deoxy-D-glucarate + H2O  (cytosol)
   Genes: ebg:FAI37_11245 or buz:AYM40_22735

5. 5-Dehydro-4-deoxy-D-glucarate tartronate-semialdehyde-lyase, EC 4.1.2.20
   5-Dehydro-4-deoxy-D-glucarate <-> Pyruvate + Tartronate semialdehyde  (cytosol)
   Genes: ecle:ECNIH2_20450

6. rxn02346, EC 4.1.2.20
   Pyruvate + Tartronate semialdehyde <-> 2-Dehydro-3-deoxy-D-glucarate  (cytosol)
   Genes: ecle:ECNIH2_20450

7. D-glucarate hydro-lyase, EC 4.2.1.40
   D-Glucarate <-> 2-Dehydro-3-deoxy-D-glucarate + H2O  (cytosol)
   Genes: ebg:FAI37_11245 or buz:AYM40_22735

8. L-Arabinono-1,4-lactone lactonohydrolase, EC 3.1.1.15
   L-Arabinono-1,4-lactone + H2O <-> L-Arabinonate + H+  (cytosol)
   Genes: lch:Lcho_3534 or koc:AB185_11875

9. 2-Dehydro-3-deoxy-L-arabinonate hydro-lyase, EC 4.2.1.141, 4.2.1.43
   2-Dehydro-3-deoxy-L-pentonate -> H2O + 2,5-Dioxopentanoate  (cytosol)
   Genes: sod:Sant_0675

10. D-Glucuronolactone:NAD+ oxidoreductase, EC 1.2.1.3
   Glucurone + 2 H2O + NAD <-> NADH + 3 H+ + D-Glucarate  (cytosol)
   Genes: sld:T261_0279

Genes: ppy:PPE_03460, siu:SII_1515, ebg:FAI37_11245, buz:AYM40_22735, prq:CYG50_01910, plen:EIM92_01785, gob:Gobs_2394, enf:AKI40_0630, lch:Lcho_3534, koc:AB185_11875, sod:Sant_0675, ecle:ECNIH2_20450, sld:T261_0279

Subsystem: Ascorbate and aldarate metabolism